L-alanine biosynthesis III

Organism: Chromochloris zofingiensis
Source: CzofingiensisCyc enzyme list, placed on PMN pathways by enzyme name (computationally predicted pathway/genome database)

Identifier: PWY0-1021
Pathway class: L-alanine Biosynthesis
Evidence in the reference record: experimental

Summary (from the reference record of this pathway):
General background: The formation of alanine, one of the most abundant amino acids in plants can be synthesized in plants via two pathways; the formation of alanine from pyruvate (see L-alanine biosynthesis II) and the usage of L-cysteine as a substrate to produce L-alanine and elemental sulfur (this pathway). The enzyme catalyzing the latter, i.e. cysteine desulfurases are essential enzymes which have been found to be required in all living organisms for the synthesis of iron-sulfur (Fe-S) clusters (for review see [PMID 15951221]). Beside the formation of those Fe-S clusters the cysteine desulfurases are involved in a number of more unspecific functions through their sulfur transferase activity. Most notably is their involvement in the PWY-5354-ARA and superpathway of thiamine diphosphate biosynthesis I which constitute cofactors essential for numerous reactions in plants (e.g. [PMID 11578927] as well as their participation in photosynthetic processes About the pathway: Arabidopsis thaliana contains two cysteine desulfurases located in mitochondria and chloroplasts. The plastidic cysteine desulfurase, i.e. NFS2 (AT1G08490) has been investigated in some detail revealing the involvement of the enzyme in Fe-S cluster biosynthesis and/or Selenium metabolism [PMID 12033984] [PMID 12427997]. The mitochondrial form of cysteine desulfurase, i.e. NFS1 (AT5G65720) has been discussed as a proof for the existence of a conserved Fe/S-cluster biosynthesis in mitochondria which is probably linked to intracellular iron homeostasis [PMID 11158531]. Proteins involved in the sulfur (SUF) protein-mediated Fe-S cluster biogenesis such as AtSufE have been shown to induce both the mitochondrial and the plastidic form of cysteine desulfursase [PMID 16437155]. Silencing of the plastidic cysteine desulfurase did not influence the mitochondrial form corroborating the finding that mitochondria and chloroplasts have separate, crucial cysteine desulfurases and Fe-S cluster assembly mechanisms [PMID 17372218].

Reactions in order:
1. L-cysteine + an [L-cysteine desulfurase]-L-cysteine <=> L-alanine + an [L-cysteine desulfurase]-S-sulfanyl-L-cysteine (EC 2.8.1.7; RXN0-308)
   enzyme: L-cysteine:[protein cysteine] sulfurtransferase, encoded by Cz05g09180, Cz01g18030, Cz02g25050, Cz12g05230, Cz11g03210, Cz05g01260

Genes (6): Cz05g09180, Cz01g18030, Cz02g25050, Cz12g05230, Cz11g03210, Cz05g01260
